A KEGG organism pathway
Organism: Pseudomonas tritici (Prokaryotes > Bacteria > other Gammaproteobacteria > Pseudomonas)
Derived from the reference map by orthology, which does not show that the pathway is active here.

Reactions:
* L-Glutamate => L-Glutamyl 5-phosphate. ATP + L-Glutamate <=> ADP + L-Glutamyl 5-phosphate (R00239, EC 2.7.2.11). Catalysed by glutamate 5-kinase: proB (HU722_0024605).
* L-Glutamyl 5-phosphate => L-Glutamate 5-semialdehyde. L-Glutamate 5-semialdehyde + Orthophosphate + NADP+ <=> L-Glutamyl 5-phosphate + NADPH + H+ (R03313, EC 1.2.1.41). Catalysed by glutamate-5-semialdehyde dehydrogenase: HU722_0026055.

Name of this pathway: Carbapenem biosynthesis - Pseudomonas tritici
KEGG pathway ptrt00332
Class: Metabolism > Biosynthesis of other secondary metabolites
